L-phenylalanine degradation in Algorimicrobium echini

Class: Amino-acid degradation. Proteins placed by automatic annotation (unreviewed entries).

Other members. Genes: SAMN04487989_10478 (A0A1I5BYX2)
